Lipoprotein biosynthesis (signal peptide cleavage) in Chimaeribacter californicus

Class: Protein modification. Proteins placed by automatic annotation (unreviewed entries).

Other members. Genes: lspA (CYR55_04060, A0A2N5EEZ8)
